Pathway: Degradation of flavonoids - Actinacidiphila glaucinigra
KEGG pathway agla00946
Organism: Actinacidiphila glaucinigra (Prokaryotes > Bacteria > Actinomycetota > Actinacidiphila)
The steps and any description are KEGG's general ones. This genome's genes are matched to them by orthology.
Class: Metabolism > Biosynthesis of other secondary metabolites

Reactions
Daidzin => Daidzein. Daidzin + H2O <=> Daidzein + beta-D-Glucose (R13051, EC 3.2.1.21). Catalysed by beta-glucosidase: OIE69_10375, OIE69_11165, OIE69_11495, OIE69_25305, OIE69_32715.
Genistin => Genistein. Genistin + H2O <=> Genistein + beta-D-Glucose (R13052, EC 3.2.1.21). Catalysed by beta-glucosidase: OIE69_10375, OIE69_11165, OIE69_11495, OIE69_25305, OIE69_32715.
Rutin => Isoquercitrin. Rutin + H2O <=> Isoquercitrin + beta-L-Rhamnose (R13063, EC 3.2.1.40). Catalysed by alpha-L-rhamnosidase: OIE69_02280, OIE69_02690, OIE69_39135.
Isoquercitrin => Quercetin. Isoquercitrin + H2O <=> Quercetin + beta-D-Glucose (R13065, EC 3.2.1.21). Catalysed by beta-glucosidase: OIE69_10375, OIE69_11165, OIE69_11495, OIE69_25305, OIE69_32715.
Naringin => Naringenin 7-O-beta-D-glucoside. Naringin + H2O <=> Naringenin 7-O-beta-D-glucoside + beta-L-Rhamnose (R13064, EC 3.2.1.40). Catalysed by alpha-L-rhamnosidase: OIE69_02280, OIE69_02690, OIE69_39135.
Naringenin 7-O-beta-D-glucoside => Naringenin. Naringenin 7-O-beta-D-glucoside + H2O <=> Naringenin + beta-D-Glucose (R13081, EC 3.2.1.21). Catalysed by beta-glucosidase: OIE69_10375, OIE69_11165, OIE69_11495, OIE69_25305, OIE69_32715.
